Organism: Blautia segnis. Proteins placed by automatic annotation (unreviewed entries).

Sub-pathway: AMP from ADP
Step 1 of 1: adenylate kinase (EC 2.7.4.3). Genes: adk (H8S54_04755, A0A8I0A8H2)
  AMP + ATP = 2 ADP [RHEA:12973]

Sub-pathway: AMP from adenine
Step 1 of 1: adenine phosphoribosyltransferase (EC 2.4.2.7). Genes: apt (H8S54_12280, A0A8I0DSL7)
  AMP + diphosphate = 5-phospho-alpha-D-ribose 1-diphosphate + adenine [RHEA:16609]

Pathway: AMP biosynthesis via salvage pathway (purine metabolism) in Blautia segnis.
